# Glycerolipid metabolism - Nocardioides aromaticivorans
KEGG pathway naro00561
Organism: Nocardioides aromaticivorans (Prokaryotes > Bacteria > Actinomycetota > Nocardioides)
The steps and any description are KEGG's general ones. This genome's genes are matched to them by orthology.
Class: Metabolism > Lipid metabolism

Reactions:
- 1-Acyl-sn-glycerol 3-phosphate => Phosphatidate. Phosphatidate + CoA <=> 1-Acyl-sn-glycerol 3-phosphate + Acyl-CoA (R02241, EC 2.3.1.51). Catalysed by 1-acyl-sn-glycerol-3-phosphate acyltransferase: CFH99_10485, CFH99_12005, CFH99_14865, CFH99_15155.
- 1,2-Diacyl-sn-glycerol => Triacylglycerol. Triacylglycerol + CoA <=> 1,2-Diacyl-sn-glycerol + Acyl-CoA (R02251, EC 2.3.1.20). Catalysed by wax synthase / diacylglycerol O-acyltransferase: CFH99_01515, CFH99_05870, CFH99_08655, CFH99_09500, CFH99_11665.
- sn-Glycerol 3-phosphate => Glycerol. sn-Glycerol 3-phosphate + H2O <=> Glycerol + Orthophosphate (R00841, EC 3.1.3.21). Catalysed by glycerol-1-phosphatase: CFH99_11910.
- Glycerol => sn-Glycerol 3-phosphate. ATP + Glycerol <=> ADP + sn-Glycerol 3-phosphate (R00847, EC 2.7.1.30). Catalysed by glycerol kinase: glpK (CFH99_12975).
- 1,2-Diacyl-sn-glycerol => Phosphatidate. ATP + 1,2-Diacyl-sn-glycerol <=> ADP + Phosphatidate (R02240, EC 2.7.1.107). Catalysed by diacylglycerol kinase (ATP): CFH99_12555.
- 1,2-Diacyl-sn-glycerol => 3-D-Glucosyl-1,2-diacylglycerol. UDP-glucose + 1,2-Diacyl-sn-glycerol <=> UDP + 3-D-Glucosyl-1,2-diacylglycerol (R02689, EC 2.4.1.336). Catalysed by 1,2-diacylglycerol 3-beta-glucosyltransferase: CFH99_00955.
- D-Glyceraldehyde <=> D-Glycerate. D-Glyceraldehyde + NAD+ + H2O <=> D-Glycerate + NADH + H+ (R01752, EC 1.2.1.3). Catalysed by aldehyde dehydrogenase (NAD+): CFH99_01505, CFH99_04160, CFH99_18795, CFH99_19310, CFH99_24625.
- D-Glycerate => 2-Phospho-D-glycerate. D-Glycerate + ATP <=> 2-Phospho-D-glycerate + ADP (R08572, EC 2.7.1.165). Catalysed by glycerate 2-kinase: CFH99_02350, CFH99_10275.
- Glycerol <=> D-Glyceraldehyde. Glycerol + NADP+ <=> D-Glyceraldehyde + NADPH + H+ (R01041, EC 1.1.1.2). Catalysed by alcohol dehydrogenase (NADP+): CFH99_02240.
